Lipoic acid metabolism - Brevibacillus sp. 7WMA2
KEGG pathway brw00785
Organism: Brevibacillus sp. 7WMA2 (Prokaryotes > Bacteria > Bacilli > Brevibacillus)
Genes are placed on KEGG's reference pathway by orthology. The organism may not use every step.
Class: Metabolism > Metabolism of cofactors and vitamins

Pyruvate oxidation, pyruvate => acetyl-CoA (module M00307, complete in this genome)
1. Pyruvate + Thiamin diphosphate => 2-(alpha-Hydroxyethyl)thiamine diphosphate. Pyruvate + Thiamin diphosphate <=> 2-(alpha-Hydroxyethyl)thiamine diphosphate + CO2 (R00014, EC 1.2.4.1). Catalysed by pyruvate dehydrogenase E1 component subunit alpha: pdhA (GOP56_07060); pyruvate dehydrogenase E1 component subunit beta: GOP56_07055.
2. 2-(alpha-Hydroxyethyl)thiamine diphosphate + Enzyme N6-(lipoyl)lysine <=> [Dihydrolipoyllysine-residue acetyltransferase] S-acetyldihydrolipoyllysine + Thiamin diphosphate (R03270, EC 1.2.4.1). Catalysed by pyruvate dehydrogenase E1 component subunit alpha: pdhA; pyruvate dehydrogenase E1 component subunit beta: GOP56_07055.
3. [Dihydrolipoyllysine-residue acetyltransferase] S-acetyldihydrolipoyllysine => Acetyl-CoA + Enzyme N6-(dihydrolipoyl)lysine. Acetyl-CoA + Enzyme N6-(dihydrolipoyl)lysine <=> CoA + [Dihydrolipoyllysine-residue acetyltransferase] S-acetyldihydrolipoyllysine (R02569, EC 2.3.1.12). Catalysed by pyruvate dehydrogenase E2 component (dihydrolipoyllysine-residue acetyltransferase): GOP56_02395, GOP56_07050.
Alternative to steps 1-3: Pyruvate => Acetyl-CoA. Pyruvate + CoA + NAD+ <=> Acetyl-CoA + CO2 + NADH + H+ (R00209, EC 1.2.1.104). Catalysed by pyruvate dehydrogenase E1 component subunit alpha: pdhA; pyruvate dehydrogenase E1 component subunit beta: GOP56_07055; dihydrolipoyl dehydrogenase: lpdA (GOP56_01715), lpdA (GOP56_02400), lpdA (GOP56_07045); pyruvate dehydrogenase E2 component (dihydrolipoyllysine-residue acetyltransferase): GOP56_02395, GOP56_07050. Alternatively: 2 Reduced ferredoxin + Acetyl-CoA + CO2 + 2 H+ <=> 2 Oxidized ferredoxin + Pyruvate + CoA (R01196, EC 1.2.7.1). Catalysed by pyruvate ferredoxin oxidoreductase alpha subunit: GOP56_20985; pyruvate ferredoxin oxidoreductase gamma subunit: GOP56_20980.
4. Enzyme N6-(dihydrolipoyl)lysine <=> Enzyme N6-(lipoyl)lysine. Enzyme N6-(dihydrolipoyl)lysine + NAD+ <=> Enzyme N6-(lipoyl)lysine + NADH + H+ (R07618, EC 1.8.1.4). Catalysed by dihydrolipoyl dehydrogenase: lpdA.

Glycine cleavage system (module M00621, complete in this genome)
1. Glycine + Lipoylprotein <=> [Protein]-S8-aminomethyldihydrolipoyllysine + CO2 (R03425, EC 1.4.4.2). Catalysed by glycine cleavage system P protein (glycine dehydrogenase) subunit 1: GOP56_00905; glycine cleavage system P protein (glycine dehydrogenase) subunit 2: GOP56_00910.
2. [Protein]-S8-aminomethyldihydrolipoyllysine + Tetrahydrofolate <=> Dihydrolipoylprotein + 5,10-Methylenetetrahydrofolate + Ammonia (R04125, EC 2.1.2.10). Catalysed by glycine cleavage system T protein (aminomethyltransferase): gcvT (GOP56_00900).
3. Dihydrolipoylprotein <=> Lipoylprotein. Dihydrolipoylprotein + NAD+ <=> Lipoylprotein + NADH + H+ (R03815, EC 1.8.1.4). Catalysed by dihydrolipoyl dehydrogenase: lpdA.
4. From the substrate of step 2: Glycine + Tetrahydrofolate => Ammonia + 5,10-Methylenetetrahydrofolate. Glycine + Tetrahydrofolate + NAD+ <=> 5,10-Methylenetetrahydrofolate + Ammonia + CO2 + NADH + H+ (R01221, EC 1.4.1.27). Catalysed by glycine cleavage system P protein (glycine dehydrogenase) subunit 1: GOP56_00905; glycine cleavage system P protein (glycine dehydrogenase) subunit 2: GOP56_00910; dihydrolipoyl dehydrogenase: lpdA; glycine cleavage system T protein (aminomethyltransferase): gcvT; glycine cleavage system H protein: gcvH (GOP56_13390).

Lipoic acid biosynthesis, animals and bacteria, octanoyl-ACP => dihydrolipoyl-H => dihydrolipoyl-E2 (module M00883, complete in this genome)
1. Octanoyl-[acp] => [Glycine cleavage system H]-N6-octanoyl-L-lysine. Octanoyl-[acp] + Glycine cleavage system H <=> [Glycine cleavage system H]-N6-octanoyl-L-lysine + Acyl-carrier protein (R12428, EC 2.3.1.181). Catalysed by lipoyl(octanoyl) transferase: GOP56_00920.
2. [Glycine cleavage system H]-N6-octanoyl-L-lysine => Dihydrolipoylprotein. [Glycine cleavage system H]-N6-octanoyl-L-lysine + [Fe-S] cluster scaffold protein carrying a [4Fe-4S]2+ cluster + 2 S-Adenosyl-L-methionine + 2 Reduced [2Fe-2S] ferredoxin + 8 H+ <=> Dihydrolipoylprotein + [Fe-S] cluster scaffold protein + 2 Hydrogen sulfide + 4 Fe2+ + 2 L-Methionine + 2 5'-Deoxyadenosine + 2 Oxidized [2Fe-2S] ferredoxin (R12424, EC 2.8.1.8). Catalysed by lipoyl synthase: lipA (GOP56_13175).
3. Dihydrolipoylprotein => Enzyme N6-(dihydrolipoyl)lysine. Dihydrolipoylprotein + Lipoyl-carrier protein E2 <=> Glycine cleavage system H + Enzyme N6-(dihydrolipoyl)lysine (R12432, EC 2.3.1.204). Catalysed by lipoyl-[GcvH]:protein N-lipoyltransferase: GOP56_08135.

Further reactions
[Lipoyl-carrier protein E2]-N6-octanoyl-L-lysine => Enzyme N6-(dihydrolipoyl)lysine. [Lipoyl-carrier protein E2]-N6-octanoyl-L-lysine + [Fe-S] cluster scaffold protein carrying a [4Fe-4S]2+ cluster + 2 S-Adenosyl-L-methionine + 2 Reduced [2Fe-2S] ferredoxin + 8 H+ <=> Enzyme N6-(dihydrolipoyl)lysine + [Fe-S] cluster scaffold protein + 2 Hydrogen sulfide + 4 Fe2+ + 2 L-Methionine + 2 5'-Deoxyadenosine + 2 Oxidized [2Fe-2S] ferredoxin (R12423, EC 2.8.1.8). Catalysed by lipoyl synthase: lipA.
Links Enzyme N6-(dihydrolipoyl)lysine + 2-Methylpropanoyl-CoA and [Dihydrolipoyllysine-residue (2-methylpropanoyl)transferase] S-(2-methylpropanoyl)dihydrolipoyllysine. 2-Methylpropanoyl-CoA + Enzyme N6-(dihydrolipoyl)lysine <=> CoA + [Dihydrolipoyllysine-residue (2-methylpropanoyl)transferase] S-(2-methylpropanoyl)dihydrolipoyllysine (R02662, EC 2.3.1.168). Catalysed by 2-oxoisovalerate dehydrogenase E2 component (dihydrolipoyl transacylase): GOP56_01730.
Links Enzyme N6-(dihydrolipoyl)lysine + (S)-2-Methylbutanoyl-CoA and [Dihydrolipoyllysine-residue (2-methylpropanoyl)transferase] S-(2-methylbutanoyl)dihydrolipoyllysine. (S)-2-Methylbutanoyl-CoA + Enzyme N6-(dihydrolipoyl)lysine <=> CoA + [Dihydrolipoyllysine-residue (2-methylpropanoyl)transferase] S-(2-methylbutanoyl)dihydrolipoyllysine (R03174, EC 2.3.1.168). Catalysed by 2-oxoisovalerate dehydrogenase E2 component (dihydrolipoyl transacylase): GOP56_01730.
Links Enzyme N6-(dihydrolipoyl)lysine + 3-Methylbutanoyl-CoA and [Dihydrolipoyllysine-residue (2-methylpropanoyl)transferase] S-(3-methylbutanoyl)dihydrolipoyllysine. 3-Methylbutanoyl-CoA + Enzyme N6-(dihydrolipoyl)lysine <=> CoA + [Dihydrolipoyllysine-residue (2-methylpropanoyl)transferase] S-(3-methylbutanoyl)dihydrolipoyllysine (R04097, EC 2.3.1.168). Catalysed by 2-oxoisovalerate dehydrogenase E2 component (dihydrolipoyl transacylase): GOP56_01730.
2-Oxoglutarate + Thiamin diphosphate => 3-Carboxy-1-hydroxypropyl-ThPP. 2-Oxoglutarate + Thiamin diphosphate <=> 3-Carboxy-1-hydroxypropyl-ThPP + CO2 (R00621, EC 1.2.4.2). Catalysed by 2-oxoglutarate dehydrogenase E1 component: GOP56_05865.
3-Carboxy-1-hydroxypropyl-ThPP + Enzyme N6-(lipoyl)lysine <=> [Dihydrolipoyllysine-residue succinyltransferase] S-succinyldihydrolipoyllysine + Thiamin diphosphate (R03316, EC 1.2.4.2). Catalysed by 2-oxoglutarate dehydrogenase E1 component: GOP56_05865.
Links Thiamin diphosphate + 3-Methyl-2-oxobutanoic acid and 2-Methyl-1-hydroxypropyl-ThPP. 3-Methyl-2-oxobutanoic acid + Thiamin diphosphate <=> 2-Methyl-1-hydroxypropyl-ThPP + CO2 (R07599, EC 1.2.4.4). Catalysed by 2-oxoisovalerate dehydrogenase E1 component subunit alpha: GOP56_01720; 2-oxoisovalerate dehydrogenase E1 component subunit beta: GOP56_01725.
Links 2-Methyl-1-hydroxypropyl-ThPP + Enzyme N6-(lipoyl)lysine and Thiamin diphosphate + [Dihydrolipoyllysine-residue (2-methylpropanoyl)transferase] S-(2-methylpropanoyl)dihydrolipoyllysine. 2-Methyl-1-hydroxypropyl-ThPP + Enzyme N6-(lipoyl)lysine <=> [Dihydrolipoyllysine-residue (2-methylpropanoyl)transferase] S-(2-methylpropanoyl)dihydrolipoyllysine + Thiamin diphosphate (R07600, EC 1.2.4.4). Catalysed by 2-oxoisovalerate dehydrogenase E1 component subunit alpha: GOP56_01720; 2-oxoisovalerate dehydrogenase E1 component subunit beta: GOP56_01725.
Links Thiamin diphosphate + 4-Methyl-2-oxopentanoate and 3-Methyl-1-hydroxybutyl-ThPP. 4-Methyl-2-oxopentanoate + Thiamin diphosphate <=> 3-Methyl-1-hydroxybutyl-ThPP + CO2 (R07601, EC 1.2.4.4). Catalysed by 2-oxoisovalerate dehydrogenase E1 component subunit alpha: GOP56_01720; 2-oxoisovalerate dehydrogenase E1 component subunit beta: GOP56_01725.
Links 3-Methyl-1-hydroxybutyl-ThPP + Enzyme N6-(lipoyl)lysine and Thiamin diphosphate + [Dihydrolipoyllysine-residue (2-methylpropanoyl)transferase] S-(3-methylbutanoyl)dihydrolipoyllysine. 3-Methyl-1-hydroxybutyl-ThPP + Enzyme N6-(lipoyl)lysine <=> [Dihydrolipoyllysine-residue (2-methylpropanoyl)transferase] S-(3-methylbutanoyl)dihydrolipoyllysine + Thiamin diphosphate (R07602, EC 1.2.4.4). Catalysed by 2-oxoisovalerate dehydrogenase E1 component subunit alpha: GOP56_01720; 2-oxoisovalerate dehydrogenase E1 component subunit beta: GOP56_01725.
Links Thiamin diphosphate + (S)-3-Methyl-2-oxopentanoic acid and 2-Methyl-1-hydroxybutyl-ThPP. (S)-3-Methyl-2-oxopentanoic acid + Thiamin diphosphate <=> 2-Methyl-1-hydroxybutyl-ThPP + CO2 (R07603, EC 1.2.4.4). Catalysed by 2-oxoisovalerate dehydrogenase E1 component subunit alpha: GOP56_01720; 2-oxoisovalerate dehydrogenase E1 component subunit beta: GOP56_01725.
Links 2-Methyl-1-hydroxybutyl-ThPP + Enzyme N6-(lipoyl)lysine and Thiamin diphosphate + [Dihydrolipoyllysine-residue (2-methylpropanoyl)transferase] S-(2-methylbutanoyl)dihydrolipoyllysine. 2-Methyl-1-hydroxybutyl-ThPP + Enzyme N6-(lipoyl)lysine <=> [Dihydrolipoyllysine-residue (2-methylpropanoyl)transferase] S-(2-methylbutanoyl)dihydrolipoyllysine + Thiamin diphosphate (R07604, EC 1.2.4.4). Catalysed by 2-oxoisovalerate dehydrogenase E1 component subunit alpha: GOP56_01720; 2-oxoisovalerate dehydrogenase E1 component subunit beta: GOP56_01725.
[Dihydrolipoyllysine-residue succinyltransferase] S-glutaryldihydrolipoyllysine => Enzyme N6-(dihydrolipoyl)lysine + Glutaryl-CoA. Glutaryl-CoA + Enzyme N6-(dihydrolipoyl)lysine <=> CoA + [Dihydrolipoyllysine-residue succinyltransferase] S-glutaryldihydrolipoyllysine (R02571, EC 2.3.1.61). Catalysed by 2-oxoglutarate dehydrogenase E2 component (dihydrolipoamide succinyltransferase): odhB (GOP56_05860).
[Dihydrolipoyllysine-residue succinyltransferase] S-succinyldihydrolipoyllysine => Succinyl-CoA + Enzyme N6-(dihydrolipoyl)lysine. Succinyl-CoA + Enzyme N6-(dihydrolipoyl)lysine <=> CoA + [Dihydrolipoyllysine-residue succinyltransferase] S-succinyldihydrolipoyllysine (R02570, EC 2.3.1.61). Catalysed by 2-oxoglutarate dehydrogenase E2 component (dihydrolipoamide succinyltransferase): odhB.
(R)-Lipoate => Lipoyl-AMP. ATP + (R)-Lipoate <=> Diphosphate + Lipoyl-AMP (R07770, EC 6.3.1.20). Catalysed by lipoate---protein ligase: GOP56_06665.
Octanoic acid => [Lipoyl-carrier protein E2]-N6-octanoyl-L-lysine. ATP + Octanoic acid + Lipoyl-carrier protein E2 <=> [Lipoyl-carrier protein E2]-N6-octanoyl-L-lysine + AMP + Diphosphate (R12429, EC 6.3.1.20). Catalysed by lipoate---protein ligase: GOP56_06665.
(R)-Lipoate => Lipoylprotein. ATP + (R)-Lipoate + Glycine cleavage system H <=> Lipoylprotein + AMP + Diphosphate (R12433, EC 6.3.1.20). Catalysed by lipoate---protein ligase: GOP56_06665.
Dihydrolipoate => Dihydrolipoyl-AMP. ATP + Dihydrolipoate <=> Dihydrolipoyl-AMP + Diphosphate (R12434). Catalysed by lipoate---protein ligase: GOP56_06665.
(R)-Lipoate => Enzyme N6-(lipoyl)lysine. ATP + (R)-Lipoate + Lipoyl-carrier protein E2 <=> Enzyme N6-(lipoyl)lysine + AMP + Diphosphate (R12449, EC 6.3.1.20). Catalysed by lipoate---protein ligase: GOP56_06665.

Modules complete in this genome
Glycine cleavage system (M00621)
Pyruvate oxidation, pyruvate => acetyl-CoA (M00307)
Lipoic acid biosynthesis, animals and bacteria, octanoyl-ACP => dihydrolipoyl-H => dihydrolipoyl-E2 (M00883)
